Lipoprotein biosynthesis (signal peptide cleavage) in Afifella marina DSM 2698

Class: Protein modification. Proteins placed by automatic annotation (unreviewed entries).

Other members. Genes: lspA (SAMN03080610_00304, A0A1G5M953)
